IMP biosynthesis via salvage pathway in Rotaria socialis

Class: Purine metabolism. Proteins placed by automatic annotation (unreviewed entries).

Sub-pathway: IMP from AMP
Step 1 of 1: AMP deaminase (EC 3.5.4.6). Genes: UJA718_LOCUS11324 (A0A820GIX1)
  AMP + H2O + H(+) = IMP + NH4(+) [RHEA:14777]

Sub-pathway: IMP from hypoxanthine
Step 1 of 1: hypoxanthine phosphoribosyltransferase (EC 2.4.2.8). Genes: UJA718_LOCUS947 (A0A819VM42), UJA718_LOCUS23137 (A0A821JLR8)
  IMP + diphosphate = hypoxanthine + 5-phospho-alpha-D-ribose 1-diphosphate [RHEA:17973]

Not placed at a step:
Other members. Genes: UJA718_LOCUS40294 (A0A821N3B7)
